Other glycan degradation - Actinomadura sp. WMMB 499
KEGG pathway actw00511
Organism: Actinomadura sp. WMMB 499 (Prokaryotes > Bacteria > Actinomycetota > Actinomadura)
Projected from a reference pathway through KEGG orthologs, so not all of it need apply to this organism.
Class: Metabolism > Glycan biosynthesis and metabolism

## Genes
  F7P10_11090: exo-alpha-sialidase [K01186; EC 3.2.1.18]
  F7P10_18315: exo-alpha-sialidase [K01186; EC 3.2.1.18]
  F7P10_14920: glycoside hydrolase family 2 protein [K01190; EC 3.2.1.23]
  F7P10_26750: family 20 glycosylhydrolase [K12373; EC 3.2.1.52]
  F7P10_38705: hypothetical protein [K15923; EC 3.2.1.51]
